A KEGG organism pathway
Organism: Dolichospermum sp. UHCC 0315A (Prokaryotes > Bacteria > Cyanobacteriota > Dolichospermum)
The steps and any description are KEGG's general ones. This genome's genes are matched to them by orthology.

[Genes]
  BMF77_03722: hypothetical protein [K00720; EC 2.4.1.80]
  BMF77_00561: hypothetical protein [K17108; EC 3.2.1.45]

This pathway is Cornified envelope formation - Dolichospermum sp. UHCC 0315A.
KEGG pathway dou04382
Class: Organismal Systems > Development and regeneration
